AGORA2 Thermoanaerobacter pseudethanolicus ATCC 33223: Glycine, serine, alanine, and threonine metabolism
Organism: Thermoanaerobacter pseudethanolicus ATCC 33223
18 reactions and 20 genes.

reaction | equation | compartment | EC | gene rule | PMID
aspartate kinase, irreversible | L-aspartate + ATP => 4-Phospho-L-aspartate + ADP | cytosol | - | TETH39_RS06100 | -
aspartate-semialdehyde dehydrogenase | L-Aspartate 4-semialdehyde + NADP+ + phosphate <=> 4-Phospho-L-aspartate + H+ + NADPH | cytosol | 1.2.1.11 | TETH39_RS07640 | -
Glycine Hydroxymethyltransferase, Reversible | L-serine + 5,6,7,8-Tetrahydrofolate <=> Glycine + H2O + 5,10-Methylenetetrahydrofolate | cytosol | 2.1.2.1 | TETH39_RS02700 | -
glycine-cleavage complex | Glycine + H+ + Lipoylprotein => S-Aminomethyldihydrolipoylprotein + CO2 | cytosol | 1.4.4.2 | TETH39_RS10135 or TETH39_RS10130 | -
glycine cleavage complex | S-Aminomethyldihydrolipoylprotein + 5,6,7,8-Tetrahydrofolate => Dihydrolipolprotein + 5,10-Methylenetetrahydrofolate + Ammonium | cytosol | 2.1.2.10 | TETH39_RS10120 and TETH39_RS10125 | -
glycine-cleavage complex | Dihydrolipolprotein + NAD+ => H+ + Lipoylprotein + NADH | cytosol | 1.8.1.4 | TETH39_RS10110 or (TETH39_RS10125 and unknown gene) or (TETH39_RS10125 and TETH39_RS10130 and TETH39_RS10135) | -
glycine C-acetyltransferase | Acetyl-CoA + Glycine <=> L-2-amino-3-oxobutanoic acid + CoA | cytosol | 2.3.1.29 | TETH39_RS01465 | -
Threonine Aldolase | L-threonine <=> Acetaldehyde + Glycine | cytosol | 4.1.2.5 | TETH39_RS10215 | -
glycerate dehydrogenase | H+ + 3-hydroxypyruvate + NADH <=> D-glycerate + NAD+ | cytosol | 1.1.1.29 | TETH39_RS03055 | -
Glycerate dehydrogenase (NADP) | H+ + 3-hydroxypyruvate + NADPH <=> D-glycerate + NADP+ | cytosol | 1.1.1.79, 1.1.1.81 | TETH39_RS03055 | -
homoserine dehydrogenase (NADH) | L-homoserine + NAD+ <=> L-Aspartate 4-semialdehyde + H+ + NADH | cytosol | 1.1.1.3 | TETH39_RS00715 or TETH39_RS02585 | -
homoserine dehydrogenase (NADPH) | L-homoserine + NADP+ <=> L-Aspartate 4-semialdehyde + H+ + NADPH | cytosol | 1.1.1.3 | TETH39_RS02585 or TETH39_RS00715 | -
homoserine kinase | ATP + L-homoserine => ADP + H+ + O-phosphonato-L-homoserine(2-) | cytosol | 2.7.1.39 | TETH39_RS00725 | -
Threonine Synthase | H2O + O-phosphonato-L-homoserine(2-) => phosphate + L-threonine | cytosol | 4.2.3.1 | TETH39_RS00720 | -
L-threonine dehydrogenase | NAD+ + L-threonine => L-2-amino-3-oxobutanoic acid + H+ + NADH | cytosol | 1.1.1.103 | TETH39_RS01470 | -
L-Threonine Deaminase | L-threonine => 2-Oxobutanoate + Ammonium | cytosol | 4.3.1.19 | - | -
3-Phospho-D-glycerateNAD+ 2-oxidoreductase | 3-Phospho-D-glycerate + NAD+ <=> 3-phosphonatooxypyruvate(3-) + H+ + NADH | cytosol | 1.1.1.95 | TETH39_RS10510 or TETH39_RS00740 or TETH39_RS10550 | -
sarcosine oxidase | H2O + O2 + Sarcosine => formaldehyde + Glycine + Hydrogen peroxide | cytosol | 1.5.3.1 | TETH39_RS02765 and unknown gene | -